Organism: Salimicrobium jeotgali. Proteins placed by automatic annotation (unreviewed entries).

Member: D-alanine--D-alanine ligase (EC 6.3.2.4). Genes: ddl (MJ3_08225, K2GAW6)
  2 D-alanine + ATP = D-alanyl-D-alanine + ADP + phosphate + H(+) [RHEA:11224]
Member: UDP-N-acetylmuramate dehydrogenase (EC 1.3.1.98). Genes: murB (MJ3_00800, K2GRG7)
  UDP-N-acetyl-alpha-D-muramate + NADP(+) = UDP-N-acetyl-3-O-(1-carboxyvinyl)-alpha-D-glucosamine + NADPH + H(+) [RHEA:12248]
Member: glutamate racemase (EC 5.1.1.3). Genes: murI (MJ3_04234, K2GP60)
  L-glutamate = D-glutamate [RHEA:12813]
Member: UDP-N-acetylmuramoyl-L-alanine--D-glutamate ligase (EC 6.3.2.9). Genes: murD (MJ3_06933, K2GN65)
  UDP-N-acetyl-alpha-D-muramoyl-L-alanine + D-glutamate + ATP = UDP-N-acetyl-alpha-D-muramoyl-L-alanyl-D-glutamate + ADP + phosphate + H(+) [RHEA:16429]
Member: UDP-N-acetylglucosamine 1-carboxyvinyltransferase (EC 2.5.1.7). Genes: murA (MJ3_08656, K2FK45), murA (MJ3_08541, K2G8E1)
  phosphoenolpyruvate + UDP-N-acetyl-alpha-D-glucosamine = UDP-N-acetyl-3-O-(1-carboxyvinyl)-alpha-D-glucosamine + phosphate [RHEA:18681]
Member: UDP-N-acetylmuramate--L-alanine ligase (EC 6.3.2.8). Genes: murC (MJ3_09503, K2H5Z9)
  UDP-N-acetyl-alpha-D-muramate + L-alanine + ATP = UDP-N-acetyl-alpha-D-muramoyl-L-alanine + ADP + phosphate + H(+) [RHEA:23372]
Member: UDP-N-acetylmuramoyl-L-alanyl-D-glutamate--2,6-diaminopimelate ligase (EC 6.3.2.13). Genes: murE (MJ3_06918, K2FLH9)
  UDP-N-acetyl-alpha-D-muramoyl-L-alanyl-D-glutamate + meso-2,6-diaminopimelate + ATP = UDP-N-acetyl-alpha-D-muramoyl-L-alanyl-gamma-D-glutamyl-meso-2,6-diaminopimelate + ADP + phosphate + H(+) [RHEA:23676]
Member: UDP-N-acetylmuramoyl-tripeptide--D-alanyl-D-alanine ligase (EC 6.3.2.10). Genes: murF (MJ3_06923, K2GC39)
  D-alanyl-D-alanine + UDP-N-acetyl-alpha-D-muramoyl-L-alanyl-gamma-D-glutamyl-meso-2,6-diaminopimelate + ATP = UDP-N-acetyl-alpha-D-muramoyl-L-alanyl-gamma-D-glutamyl-meso-2,6-diaminopimeloyl-D-alanyl-D-alanine + ADP + phosphate + H(+) [RHEA:28374]
Member: phospho-N-acetylmuramoyl-pentapeptide-transferase (EC 2.7.8.13). Genes: mraY (MJ3_06928, K2G9T9)
  UDP-N-acetyl-alpha-D-muramoyl-L-alanyl-gamma-D-glutamyl-meso-2,6-diaminopimeloyl-D-alanyl-D-alanine + di-trans,octa-cis-undecaprenyl phosphate = di-trans,octa-cis-undecaprenyl diphospho-N-acetyl-alpha-D-muramoyl-L-alanyl-D-glutamyl-meso-2,6-diaminopimeloyl-D-alanyl-D-alanine + UMP [RHEA:28386]
Member: undecaprenyldiphospho-muramoylpentapeptide beta-N-acetylglucosaminyltransferase (EC 2.4.1.227). Genes: murG (MJ3_12395, K2G621)
  di-trans,octa-cis-undecaprenyl diphospho-N-acetyl-alpha-D-muramoyl-L-alanyl-D-glutamyl-meso-2,6-diaminopimeloyl-D-alanyl-D-alanine + UDP-N-acetyl-alpha-D-glucosamine = di-trans,octa-cis-undecaprenyl diphospho-[N-acetyl-alpha-D-glucosaminyl-(1->4)]-N-acetyl-alpha-D-muramoyl-L-alanyl-D-glutamyl-meso-2,6-diaminopimeloyl-D-alanyl-D-alanine + UDP + H(+) [RHEA:31227]
Other members. Genes: MJ3_07103 (K2G8T7), MJ3_08110 (K2GM22), MJ3_06913 (K2H842)

Pathway: peptidoglycan biosynthesis (cell wall biogenesis) in Salimicrobium jeotgali.
